Protoheme biosynthesis in Octadecabacter ascidiaceicola

Class: Porphyrin-containing compound metabolism. Proteins placed by automatic annotation (unreviewed entries).

Sub-pathway: protoheme from protoporphyrin-IX
Step 1 of 1: protoporphyrin ferrochelatase (EC 4.98.1.1); coproporphyrin ferrochelatase (EC 4.99.1.9). Genes: hemH (OCA8868_02466, A0A238KFL0)
  heme b + 2 H(+) = protoporphyrin IX + Fe(2+) [RHEA:22584]
  Fe-coproporphyrin III + 2 H(+) = coproporphyrin III + Fe(2+) [RHEA:49572]
